Organism: Oryza glumaepatula

Inferred computationally, by protein orthology, from the curated rice pathway; names of forms and residue numbers follow that pathway's proteins.

Steps in order:

(1) malonyl-CoA+(E)-cinnamoyl-CoA->pinocembrin chalcone+coenzyme A+CO2
Equation: 3 Mal-CoA + (E)-cinnamoyl-CoA → pinocembrin chalcone + 3 CO2 + 4 CoA-SH
Location: cytosol
Catalysed by: OGLUM07G06970, acyltransferase activity (EC 2.3)
Where:
  Mal-CoA = malonyl-CoA(5-)
  CoA-SH = coenzyme A(4-)
Leads to: step 2

(2) pinocembrin chalcone->(2S)-pinocembrin
Equation: pinocembrin chalcone → (2S)-pinocembrin
Location: cytosol
Catalysed by: chalcone isomerase 3, chalcone isomerase activity (EC 5.5.1.6)
Where:
  chalcone isomerase 3 = any of OGLUM02G14270, OGLUM03G38850

Genes (3): OGLUM02G14270, OGLUM03G38850, OGLUM07G06970

Name of the pathway: Pinobanksin biosynthesis
Plant Reactome R-OGU-1119513; GO: flavonoid biosynthetic process (GO:0009813)

Part of: Secondary metabolism